Pathway: Starch and sucrose metabolism - Desulfosarcina alkanivorans
KEGG pathway dalk00500
Organism: Desulfosarcina alkanivorans (Prokaryotes > Bacteria > Thermodesulfobacteriota > Desulfosarcina)
Projected from a reference pathway through KEGG orthologs, so not all of it need apply to this organism.
Class: Metabolism > Carbohydrate metabolism

[Glycogen biosynthesis, glucose-1P => glycogen/starch (module M00854, partly present)]
1) D-Glucose 1-phosphate => UDP-glucose. UTP + D-Glucose 1-phosphate <=> Diphosphate + UDP-glucose (R00289, EC 2.7.7.9). Catalysed by UTP--glucose-1-phosphate uridylyltransferase: DSCA_40720.
2) UDP-glucose => Amylose. Reaction R00292. No gene is listed for this step.
3) From the substrate of step 1: D-Glucose 1-phosphate => ADP-glucose. Reaction R00948. No gene is listed for this step.
4) ADP-glucose => Amylose. ADP-glucose + Amylose <=> ADP + Amylose (R02421, EC 2.4.1.21). Catalysed by starch synthase: glgA (DSCA_49300).
5) Amylose <=> Starch (R02110, EC 2.4.1.18). Catalysed by 1,4-alpha-glucan branching enzyme: DSCA_49310.

[Glycogen degradation, glycogen => glucose-6P (module M00855, partly present)]
1) Starch => D-Glucose 1-phosphate. Starch + Orthophosphate <=> Amylose + D-Glucose 1-phosphate (R02111, EC 2.4.1.1). Catalysed by glycogen phosphorylase: glgP (DSCA_24250), DSCA_49290.
2) D-Glucose 1-phosphate <=> D-Glucose 6-phosphate (R08639, EC 5.4.2.2). Catalysed by phosphoglucomutase: pmm (DSCA_49410).

[Further reactions]
  D-Glucose 1-phosphate => CDP-glucose. CTP + D-Glucose 1-phosphate <=> Diphosphate + CDP-glucose (R00956, EC 2.7.7.33). Catalysed by glucose-1-phosphate cytidylyltransferase: gcd1 (DSCA_06530).
  D-Glucose 6-phosphate <=> D-Fructose 6-phosphate (R00771, EC 5.3.1.9). Catalysed by glucose-6-phosphate isomerase: pgi (DSCA_08980).
  D-Glucose 1-phosphate + ADP-glucose => alpha-Maltose 1-phosphate. ADP-glucose + D-Glucose 1-phosphate <=> ADP + alpha-Maltose 1-phosphate (R11530, EC 2.4.1.342). Catalysed by alpha-maltose-1-phosphate synthase: DSCA_10500.
  alpha-Maltose 1-phosphate => Amylose. alpha-Maltose 1-phosphate + Amylose(n) <=> Orthophosphate + Amylose(n+2) (R09994, EC 2.4.99.16). Catalysed by starch synthase (maltosyl-transferring): DSCA_49270.
  UDP-glucose => Sucrose 6'-phosphate. UDP-glucose + D-Fructose 6-phosphate <=> UDP + Sucrose 6'-phosphate (R00766, EC 2.4.1.14). Catalysed by sucrose-phosphate synthase: sps (DSCA_04260).
  D-Fructose => D-Fructose 6-phosphate. ATP + D-Fructose <=> ADP + D-Fructose 6-phosphate (R00760, EC 2.7.1.4). Catalysed by fructokinase: DSCA_04250, DSCA_12950.
  Sucrose <=> D-Fructose + D-Glucose 1-phosphate. Sucrose + Orthophosphate <=> D-Fructose + D-Glucose 1-phosphate (R00803, EC 2.4.1.7). Catalysed by sucrose phosphorylase: gtfA (DSCA_04270).

[Compounds on the reference map, across all species]
UDP-glucose; D-Glucose; D-Fructose 6-phosphate; Sucrose; D-Glucose 6-phosphate; D-Fructose; D-Glucose 1-phosphate; Cellobiose; Maltose; Isomaltose; Starch; Dextran; GDP-glucose; ADP-glucose; CDP-glucose; beta-D-Glucose 1-phosphate; alpha,alpha'-Trehalose 6-phosphate; Amylose; Dextrin; Cellulose; beta-D-Glucoside; 1,3-beta-D-Glucan; Cyclomaltodextrin; alpha,alpha-Trehalose; alpha-D-Glucose 1,6-bisphosphate; Levanbiose; Cellodextrin; Maltodextrin; Sucrose 6'-phosphate; Maltose 6'-phosphate; (2,1-beta-D-Fructosyl)n; 6-Phospho-beta-D-glucosyl-(1,4)-D-glucose; 3-Ketosucrose; Levan; 1-alpha-D-[(1->4)-alpha-D-Glucosyl](n-1)-alpha-D-glucopyranoside; Sucrose 6-phosphate; alpha-Maltose 1-phosphate

[Related pathways]
  Glycolysis / Gluconeogenesis; Amino sugar and nucleotide sugar metabolism
